Guanine degradation in Uria aalge

Class: Purine metabolism. Proteins placed by automatic annotation (unreviewed entries).

Sub-pathway: xanthine from guanine
Step 1 of 1: guanine deaminase (EC 3.5.4.3). Genes: Gda (URIAAL_R06798, A0A7L3TU13)
  guanine + H2O + H(+) = xanthine + NH4(+) [RHEA:14665]
